# Protein homeostasis > ubiquitin-proteasome system > N-degron pathways > Arg/N-degron pathway > N-terminal modification > arginyl-tRNA-protein transferase (ATE)

Organism: Tripterygium wilfordii
Source: MapMan bin assignment (PLAZA 5.0)

Genes assigned to this bin (2):
- TWI09G1217
- TWI73G0703

Identifier: 19.2.1.2.1.2
Parent bin: Protein homeostasis > ubiquitin-proteasome system > N-degron pathways > Arg/N-degron pathway > N-terminal modification
